One subsystem of AGORA2 Enterococcus flavescens ERR2221403, a genome-scale metabolic model of Enterococcus flavescens ERR2221403, version 2.01: 150 reactions and 23 genes (part 2 of 2).

75. isotetradecanoyl-1-acylglycerol-3-phosphate O-acyltransferase, EC 2.3.1.51
   1-isotetradecanoyl-sn-glycerol 3-phosphate (12-methyl-tridecanoyl, iso-C14) + fa1coa,Iso-C14:0 CoA Isotetradecanoyl-CoA => CoA + H+ + 1,2-diisotetradecanoyl-sn-glycerol 3-phosphate (12-methyl-tridecanoyl, iso-C14)  (cytosol)
   Genes: ERR2221403.contigs.RAST.CDS.2179

76. isotetradecanoyl-phosphatidate cytidylyltransferase, EC 2.7.7.41
   CTP + H+ + 1,2-diisotetradecanoyl-sn-glycerol 3-phosphate (12-methyl-tridecanoyl, iso-C14) => CDP-1,2-diisotetradecanoylglycerol (12-methyl-tridecanoyl, iso-C14) + Diphosphate  (cytosol)
   Genes: ERR2221403.contigs.RAST.CDS.2064

77. isotetradecanoyl-CDPdiacylglycerolsn-glycerol-3-phosphate 3-phosphatidyltransferase, EC 2.7.8.5
   CDP-1,2-diisotetradecanoylglycerol (12-methyl-tridecanoyl, iso-C14) + Glycerol 3-phosphate => CMP + H+ + Phosphatidylglycerophosphate (12-methyltridecanoyl, iso-C14)  (cytosol)
   Genes: ERR2221403.contigs.RAST.CDS.584

78. isopentadecanoyl-glycerol-3-phosphate O-acyltransferase, EC 2.3.1.15
   Glycerol 3-phosphate + H+ + fa3coa,Iso-C15:0 CoA Isopentadecanoyl-CoA => 1-isopentadecanoyl-sn-glycerol 3-phosphate (13-methyl-tetradecanoyl, iso-C15) + CoA  (cytosol)
   Genes: ERR2221403.contigs.RAST.CDS.3199 and ERR2221403.contigs.RAST.CDS.2156

79. isopentadecanoyl-1-acylglycerol-3-phosphate O-acyltransferase, EC 2.3.1.51
   1-isopentadecanoyl-sn-glycerol 3-phosphate (13-methyl-tetradecanoyl, iso-C15) + fa3coa,Iso-C15:0 CoA Isopentadecanoyl-CoA => CoA + H+ + 1,2-diisopentadecanoyl-sn-glycerol 3-phosphate (13-methyl-tetradecanoyl, iso-C15)  (cytosol)
   Genes: ERR2221403.contigs.RAST.CDS.2179

80. isopentadecanoyl-phosphatidate cytidylyltransferase, EC 2.7.7.41
   CTP + H+ + 1,2-diisopentadecanoyl-sn-glycerol 3-phosphate (13-methyl-tetradecanoyl, iso-C15) => CDP-1,2-diisopentadecanoylglycerol (13-methyl-tetradecanoyl, iso-C15) + Diphosphate  (cytosol)
   Genes: ERR2221403.contigs.RAST.CDS.2064

81. isopentadecanoyl-CDPdiacylglycerolsn-glycerol-3-phosphate 3-phosphatidyltransferase, EC 2.7.8.5
   CDP-1,2-diisopentadecanoylglycerol (13-methyl-tetradecanoyl, iso-C15) + Glycerol 3-phosphate => CMP + H+ + Phosphatidylglycerophosphate (13-methyltetradecanoyl, iso-C15)  (cytosol)
   Genes: ERR2221403.contigs.RAST.CDS.584

82. isohexadecanoyl-glycerol-3-phosphate O-acyltransferase, EC 2.3.1.15
   Glycerol 3-phosphate + H+ + fa6coa,Iso-C16:0 CoA Isohexadecanoyl-CoA => 1-isohexadecanoyl-sn-glycerol 3-phosphate (14-methyl-pentadecanoyl, iso-C16) + CoA  (cytosol)
   Genes: ERR2221403.contigs.RAST.CDS.3199 and ERR2221403.contigs.RAST.CDS.2156

83. isohexadecanoyl-1-acylglycerol-3-phosphate O-acyltransferase, EC 2.3.1.51
   1-isohexadecanoyl-sn-glycerol 3-phosphate (14-methyl-pentadecanoyl, iso-C16) + fa6coa,Iso-C16:0 CoA Isohexadecanoyl-CoA => CoA + H+ + 1,2-diisohexadecanoyl-sn-glycerol 3-phosphate (14-methyl-pentadecanoyl, iso-C16)  (cytosol)
   Genes: ERR2221403.contigs.RAST.CDS.2179

84. isohexadecanoyl-phosphatidate cytidylyltransferase, EC 2.7.7.41
   CTP + H+ + 1,2-diisohexadecanoyl-sn-glycerol 3-phosphate (14-methyl-pentadecanoyl, iso-C16) => CDP-1,2-diisohexadecanoylglycerol (14-methyl-pentadecanoyl, iso-C16) + Diphosphate  (cytosol)
   Genes: ERR2221403.contigs.RAST.CDS.2064

85. isohexadecanoyl-CDPdiacylglycerolsn-glycerol-3-phosphate 3-phosphatidyltransferase, EC 2.7.8.5
   CDP-1,2-diisohexadecanoylglycerol (14-methyl-pentadecanoyl, iso-C16) + Glycerol 3-phosphate => CMP + H+ + Phosphatidylglycerophosphate (14-methylpentadecanoyl, iso-C16)  (cytosol)
   Genes: ERR2221403.contigs.RAST.CDS.584

86. isoheptadecanoyl-glycerol-3-phosphate O-acyltransferase, EC 2.3.1.15
   Glycerol 3-phosphate + fa11coa, Iso-C17:0 CoA Isoheptadecanoyl-CoA => 1-isoheptadecanoyl-sn-glycerol 3-phosphate (15-methyl-hexadecanoyl, iso-C17) + CoA  (cytosol)
   Genes: ERR2221403.contigs.RAST.CDS.3199 and ERR2221403.contigs.RAST.CDS.2156

87. isoheptadecanoyl-1-acylglycerol-3-phosphate O-acyltransferase, EC 2.3.1.51
   1-isoheptadecanoyl-sn-glycerol 3-phosphate (15-methyl-hexadecanoyl, iso-C17) + fa11coa, Iso-C17:0 CoA Isoheptadecanoyl-CoA => CoA + 1,2-diisoheptadecanoyl-sn-glycerol 3-phosphate (15-methyl-hexadecanoyl, iso-C17)  (cytosol)
   Genes: ERR2221403.contigs.RAST.CDS.2179

88. isoheptadecanoyl-phosphatidate cytidylyltransferase, EC 2.7.7.41
   CTP + H+ + 1,2-diisoheptadecanoyl-sn-glycerol 3-phosphate (15-methyl-hexadecanoyl, iso-C17) => CDP-1,2-diisoheptadecanoylglycerol (15-methyl-hexadecanoyl, iso-C17) + Diphosphate  (cytosol)
   Genes: ERR2221403.contigs.RAST.CDS.2064

89. isoheptadecanoyl-CDPdiacylglycerolsn-glycerol-3-phosphate 3-phosphatidyltransferase, EC 2.7.8.5
   CDP-1,2-diisoheptadecanoylglycerol (15-methyl-hexadecanoyl, iso-C17) + Glycerol 3-phosphate => CMP + H+ + Phosphatidylglycerophosphate (15-methyl-hexadecanoyl, iso-C17)  (cytosol)
   Genes: ERR2221403.contigs.RAST.CDS.584

90. isoheptadecanoyl-Phosphatidylglycerophosphate phosphohydrolase, EC 3.1.3.27
   H2O + Phosphatidylglycerophosphate (15-methyl-hexadecanoyl, iso-C17) => Phosphatidylglycerol (15-methyl-hexadecanoyl, iso-C17) + phosphate  (cytosol)

91. isoheptadecanoyl-CDPdiacylglycerol-serine O-phosphatidyltransferase, EC 2.7.8.8
   CDP-1,2-diisoheptadecanoylglycerol (15-methyl-hexadecanoyl, iso-C17) + L-serine => CMP + H+ + Phosphatidylserine (15-methyl-hexadecanoyl, iso-C17)  (cytosol)

92. isoheptadecanoyl-phosphatidylserine decarboxylase, EC 4.1.1.65
   H+ + Phosphatidylserine (15-methyl-hexadecanoyl, iso-C17) => CO2 + Phosphatidylethanolamine (15-methyl-hexadecanoyl, iso-C17)  (cytosol)

93. glycerol-3-phosphate cytidylyltransferase, EC 2.7.7.39
   CTP + Glycerol 3-phosphate + H+ => CDPglycerol + Diphosphate  (cytosol)
   Genes: ERR2221403.contigs.RAST.CDS.2119

94. Glycerol-3-Phosphate Dehydrogenase (NAD), EC 1.1.1.94
   Glycerol 3-phosphate + NAD+ <=> Dihydroxyacetone phosphate + H+ + NADH  (cytosol)
   Genes: ERR2221403.contigs.RAST.CDS.2529

95. glycerol-3-phosphate dehydrogenase (NADP), EC 1.1.1.94
   Glycerol 3-phosphate + NADP+ => Dihydroxyacetone phosphate + H+ + NADPH  (cytosol)
   Genes: ERR2221403.contigs.RAST.CDS.2529

96. glycerol 3 phosphate oxidase, EC 1.1.3.21
   Glycerol 3-phosphate + O2 => Dihydroxyacetone phosphate + Hydrogen peroxide  (cytosol)
   Genes: ERR2221403.contigs.RAST.CDS.1149

97. Phosphatidylserine syntase (n-C18:0), EC 2.7.8.8
   CDP-1,2-dioctadecanoylglycerol + L-serine => CMP + H+ + phosphatidylserine (dioctadecanoyl, n-C18:0)  (cytosol)

98. Phosphatidylserine decarboxylase (n-C18:0), EC 4.1.1.65
   H+ + phosphatidylserine (dioctadecanoyl, n-C18:0) => CO2 + phosphatidylethanolamine (dioctadecanoyl, n-C18:0)  (cytosol)

99. apolipoprotein N acyl transferase, EC 2.3.1.-
   Acetyl-CoA + H2O + 2,3,4,5-Tetrahydrodipicolinate <=> N Acetyl L 2 amino 6 oxopimelate + CoA  (cytosol)
   Genes: ERR2221403.contigs.RAST.CDS.1725

100. diacylglycerol kinase (n-C12:0), EC 2.7.1.107
   1,2-Diacyl-sn-glycerol (didodecanoyl, n-C12:0) + ATP => ADP + H+ + 1,2-didodecanoyl-sn-glycerol 3-phosphate  (cytosol)
   Genes: ERR2221403.contigs.RAST.CDS.2479

101. diacylglycerol kinase (n-C14:0), EC 2.7.1.107
   1,2-Diacyl-sn-glycerol (ditetradecanoyl, n-C14:0) + ATP => ADP + H+ + 1,2-ditetradecanoyl-sn-glycerol 3-phosphate  (cytosol)
   Genes: ERR2221403.contigs.RAST.CDS.2479

102. diacylglycerol kinase (n-C14:1), EC 2.7.1.107
   1,2-Diacyl-sn-glycerol (ditetradec-7-enoyl, n-C14:1) + ATP => ADP + H+ + 1,2-ditetradec-7-enoyl-sn-glycerol 3-phosphate  (cytosol)
   Genes: ERR2221403.contigs.RAST.CDS.2479

103. diacylglycerol kinase (n-C16:0), EC 2.7.1.107
   1,2-Diacyl-sn-glycerol (dihexadecanoyl, n-C16:0) + ATP => ADP + H+ + 1,2-dihexadecanoyl-sn-glycerol 3-phosphate  (cytosol)
   Genes: ERR2221403.contigs.RAST.CDS.2479

104. diacylglycerol kinase (n-C16:1), EC 2.7.1.107
   1,2-Diacyl-sn-glycerol (dihexadec-9-enoyl, n-C16:1) + ATP => ADP + H+ + 1,2-dihexadec-9-enoyl-sn-glycerol 3-phosphate  (cytosol)
   Genes: ERR2221403.contigs.RAST.CDS.2479

105. diacylglycerol kinase (n-C18:0), EC 2.7.1.107
   1,2-Diacyl-sn-glycerol (dioctadecanoyl, n-C18:0) + ATP => ADP + H+ + 1,2-dioctadecanoyl-sn-glycerol 3-phosphate  (cytosol)
   Genes: ERR2221403.contigs.RAST.CDS.2479

106. diacylglycerol kinase (n-C18:1), EC 2.7.1.107
   1,2-Diacyl-sn-glycerol (dioctadec-11-enoyl, n-C18:1) + ATP => ADP + H+ + 1,2-dioctadec-11-enoyl-sn-glycerol 3-phosphate  (cytosol)
   Genes: ERR2221403.contigs.RAST.CDS.2479

107. Glycerophosphodiester Phosphodiesterase (Glycerophosphocholine), EC 3.1.4.2, 3.1.4.46
   sn-Glycero-3-phosphocholine + H2O => Choline + Glycerol 3-phosphate + H+  (cytosol)
   Genes: ERR2221403.contigs.RAST.CDS.1163 or ERR2221403.contigs.RAST.CDS.1653

108. anteisoheptadecanoyl-Diacylglycerol kinase, EC 2.7.1.107
   1,2-Dianteisoheptadecanoyl-sn-glycerol + ATP => ADP + H+ + 1,2-dianteisoheptadecanoyl-sn-glycerol 3-phosphate (14-methyl-hexadecanoyl, anteiso-C17)  (cytosol)
   Genes: ERR2221403.contigs.RAST.CDS.2479

109. anteisopentadecanoyl-Diacylglycerol kinase, EC 2.7.1.107
   1,2-Dianteisopentadecanoyl-sn-glycerol + ATP => ADP + H+ + 1,2-dianteisopentadecanoyl-sn-glycerol 3-phosphate (12-methyl-tetradecanoyl, anteiso-C15)  (cytosol)
   Genes: ERR2221403.contigs.RAST.CDS.2479

110. isoheptadecanoyl-Diacylglycerol kinase, EC 2.7.1.107
   1,2-Diisoheptadecanoyl-sn-glycerol + ATP => ADP + H+ + 1,2-diisoheptadecanoyl-sn-glycerol 3-phosphate (15-methyl-hexadecanoyl, iso-C17)  (cytosol)
   Genes: ERR2221403.contigs.RAST.CDS.2479

111. isohexadecanoyl-Diacylglycerol kinase, EC 2.7.1.107
   1,2-Diisohexadecanoyl-sn-glycerol + ATP => ADP + H+ + 1,2-diisohexadecanoyl-sn-glycerol 3-phosphate (14-methyl-pentadecanoyl, iso-C16)  (cytosol)
   Genes: ERR2221403.contigs.RAST.CDS.2479

112. isopentadecanoyl-Diacylglycerol kinase, EC 2.7.1.107
   1,2-Diisopentadecanoyl-sn-glycerol + ATP => ADP + H+ + 1,2-diisopentadecanoyl-sn-glycerol 3-phosphate (13-methyl-tetradecanoyl, iso-C15)  (cytosol)
   Genes: ERR2221403.contigs.RAST.CDS.2479

113. isotetradecanoyl-Diacylglycerol kinase, EC 2.7.1.107
   1,2-Diisotetradecanoyl-sn-glycerol + ATP => ADP + H+ + 1,2-diisotetradecanoyl-sn-glycerol 3-phosphate (12-methyl-tridecanoyl, iso-C14)  (cytosol)
   Genes: ERR2221403.contigs.RAST.CDS.2479

114. Lysophospholipase L1 (2-acylglycerophosphoethanolamine, n-C12:0), EC 3.1.1.5
   1-Acyl-sn-glycero-3-phosphoethanolamine (n-C12:0) + H2O => laurate + sn-Glycero-3-phosphoethanolamine + H+  (cytosol)
   Genes: ERR2221403.contigs.RAST.CDS.1711

115. Glycerophosphodiester phosphodiesterase (Glycerophosphoethanolamine), EC 3.1.4.46
   sn-Glycero-3-phosphoethanolamine + H2O => Ethanolamine + Glycerol 3-phosphate + H+  (cytosol)
   Genes: ERR2221403.contigs.RAST.CDS.1163 or ERR2221403.contigs.RAST.CDS.1653

116. Lysophospholipase L1 (2-acylglycerophosphoethanolamine, n-C14:0), EC 3.1.1.5
   1-Acyl-sn-glycero-3-phosphoethanolamine (n-C14:0) + H2O => sn-Glycero-3-phosphoethanolamine + H+ + tetradecanoate (n-C14:0)  (cytosol)
   Genes: ERR2221403.contigs.RAST.CDS.1711

117. Lysophospholipase L1 (2-acylglycerophosphoethanolamine, n-C14:1), EC 3.1.1.5
   1-Acyl-sn-glycero-3-phosphoethanolamine (n-C14:1) + H2O => sn-Glycero-3-phosphoethanolamine + H+ + tetradecenoate (n-C14:1)  (cytosol)
   Genes: ERR2221403.contigs.RAST.CDS.1711

118. Lysophospholipase L1 (2-acylglycerophosphoethanolamine, n-C16:0), EC 3.1.1.5
   1-Acyl-sn-glycero-3-phosphoethanolamine (n-C16:0) + H2O => sn-Glycero-3-phosphoethanolamine + H+ + Hexadecanoate (n-C16:0)  (cytosol)
   Genes: ERR2221403.contigs.RAST.CDS.1711

119. Lysophospholipase L1 (2-acylglycerophosphoethanolamine, n-C16:1), EC 3.1.1.5
   1-Acyl-sn-glycero-3-phosphoethanolamine (n-C16:1) + H2O => sn-Glycero-3-phosphoethanolamine + H+ + Hexadecenoate (n-C16:1)  (cytosol)
   Genes: ERR2221403.contigs.RAST.CDS.1711

120. Lysophospholipase L1 (2-acylglycerophosphoethanolamine, n-C18:0), EC 3.1.1.5
   1-Acyl-sn-glycero-3-phosphoethanolamine (n-C18:0) + H2O => sn-Glycero-3-phosphoethanolamine + H+ + octadecanoate (n-C18:0)  (cytosol)
   Genes: ERR2221403.contigs.RAST.CDS.1711

121. Lysophospholipase L1 (2-acylglycerophosphoethanolamine, n-C18:1), EC 3.1.1.5
   1-Acyl-sn-glycero-3-phosphoethanolamine (n-C18:1) + H2O => sn-Glycero-3-phosphoethanolamine + H+ + octadecenoate (n-C18:1)  (cytosol)
   Genes: ERR2221403.contigs.RAST.CDS.1711

122. Lysophospholipase L1 (2-acylglycerophosphoglycerol, n-C12:0), EC 3.1.1.5
   1-Acyl-sn-glycero-3-phosphoglycerol (n-C12:0) + H2O => laurate + Glycerophosphoglycerol + H+  (cytosol)
   Genes: ERR2221403.contigs.RAST.CDS.1711

123. Glycerophosphodiester phosphodiesterase (Glycerophosphoglycerol), EC 3.1.4.46
   Glycerophosphoglycerol + H2O => Glycerol 3-phosphate + Glycerol + H+  (cytosol)
   Genes: ERR2221403.contigs.RAST.CDS.1653 or ERR2221403.contigs.RAST.CDS.1163

124. Lysophospholipase L1 (2-acylglycerophosphoglycerol, n-C14:0), EC 3.1.1.5
   1-Acyl-sn-glycero-3-phosphoglycerol (n-C14:0) + H2O => Glycerophosphoglycerol + H+ + tetradecanoate (n-C14:0)  (cytosol)
   Genes: ERR2221403.contigs.RAST.CDS.1711

125. Lysophospholipase L1 (2-acylglycerophosphoglycerol, n-C14:1), EC 3.1.1.5
   1-Acyl-sn-glycero-3-phosphoglycerol (n-C14:1) + H2O => Glycerophosphoglycerol + H+ + tetradecenoate (n-C14:1)  (cytosol)
   Genes: ERR2221403.contigs.RAST.CDS.1711

126. Lysophospholipase L1 (2-acylglycerophosphoglycerol, n-C16:0), EC 3.1.1.5
   1-Acyl-sn-glycero-3-phosphoglycerol (n-C16:0) + H2O => Glycerophosphoglycerol + H+ + Hexadecanoate (n-C16:0)  (cytosol)
   Genes: ERR2221403.contigs.RAST.CDS.1711

127. Lysophospholipase L1 (2-acylglycerophosphoglycerol, n-C16:1), EC 3.1.1.5
   1-Acyl-sn-glycero-3-phosphoglycerol (n-C16:1) + H2O => Glycerophosphoglycerol + H+ + Hexadecenoate (n-C16:1)  (cytosol)
   Genes: ERR2221403.contigs.RAST.CDS.1711

128. Lysophospholipase L1 (2-acylglycerophosphoglycerol, n-C18:0), EC 3.1.1.5
   1-Acyl-sn-glycero-3-phosphoglycerol (n-C18:0) + H2O => Glycerophosphoglycerol + H+ + octadecanoate (n-C18:0)  (cytosol)
   Genes: ERR2221403.contigs.RAST.CDS.1711

129. Lysophospholipase L1 (2-acylglycerophosphoglycerol, n-C18:1), EC 3.1.1.5
   1-Acyl-sn-glycero-3-phosphoglycerol (n-C18:1) + H2O => Glycerophosphoglycerol + H+ + octadecenoate (n-C18:1)  (cytosol)
   Genes: ERR2221403.contigs.RAST.CDS.1711

130. Lysophospholipase L2 (2-acylglycerophosphotidate, n-C12:0), EC 3.1.1.5
   2-dodecanoyl-sn-glycerol 3-phosphate + H2O => laurate + Glycerol 3-phosphate + 2 H+  (cytosol)
   Genes: ERR2221403.contigs.RAST.CDS.1711

131. Lysophospholipase L2 (2-acylglycerophosphotidate, n-C14:0), EC 3.1.1.5
   2-tetradecanoyl-sn-glycerol 3-phosphate + H2O => Glycerol 3-phosphate + 2 H+ + tetradecanoate (n-C14:0)  (cytosol)
   Genes: ERR2221403.contigs.RAST.CDS.1711

132. Lysophospholipase L2 (2-acylglycerophosphotidate, n-C14:1), EC 3.1.1.5
   2-tetradec-7-enoyl-sn-glycerol 3-phosphate + H2O => Glycerol 3-phosphate + 2 H+ + tetradecenoate (n-C14:1)  (cytosol)
   Genes: ERR2221403.contigs.RAST.CDS.1711

133. Lysophospholipase L2 (2-acylglycerophosphotidate, n-C16:0), EC 3.1.1.5
   2-hexadecanoyl-sn-glycerol 3-phosphate + H2O => Glycerol 3-phosphate + 2 H+ + Hexadecanoate (n-C16:0)  (cytosol)
   Genes: ERR2221403.contigs.RAST.CDS.1711

134. Lysophospholipase L2 (2-acylglycerophosphotidate, n-C16:1), EC 3.1.1.5
   2-hexadec-9-enoyl-sn-glycerol 3-phosphate + H2O => Glycerol 3-phosphate + 2 H+ + Hexadecenoate (n-C16:1)  (cytosol)
   Genes: ERR2221403.contigs.RAST.CDS.1711

135. Lysophospholipase L2 (2-acylglycerophosphotidate, n-C18:0), EC 3.1.1.5
   2-octadecanoyl-sn-glycerol 3-phosphate + H2O => Glycerol 3-phosphate + 2 H+ + octadecanoate (n-C18:0)  (cytosol)
   Genes: ERR2221403.contigs.RAST.CDS.1711

136. Lysophospholipase L2 (2-acylglycerophosphotidate, n-C18:1), EC 3.1.1.5
   2-octadec-11-enoyl-sn-glycerol 3-phosphate + H2O => Glycerol 3-phosphate + 2 H+ + octadecenoate (n-C18:1)  (cytosol)
   Genes: ERR2221403.contigs.RAST.CDS.1711

137. Lysophospholipase L2 (2-acylglycerophosphoethanolamine, n-C12:0), EC 3.1.1.5
   2-Acyl-sn-glycero-3-phosphoethanolamine (n-C12:0) + H2O => laurate + sn-Glycero-3-phosphoethanolamine + H+  (cytosol)
   Genes: ERR2221403.contigs.RAST.CDS.1711

138. Lysophospholipase L2 (2-acylglycerophosphoethanolamine, n-C14:0), EC 3.1.1.5
   2-Acyl-sn-glycero-3-phosphoethanolamine (n-C14:0) + H2O => sn-Glycero-3-phosphoethanolamine + H+ + tetradecanoate (n-C14:0)  (cytosol)
   Genes: ERR2221403.contigs.RAST.CDS.1711

139. Lysophospholipase L2 (2-acylglycerophosphoethanolamine, n-C14:1), EC 3.1.1.5
   2-Acyl-sn-glycero-3-phosphoethanolamine (n-C14:1) + H2O => sn-Glycero-3-phosphoethanolamine + H+ + tetradecenoate (n-C14:1)  (cytosol)
   Genes: ERR2221403.contigs.RAST.CDS.1711

140. Lysophospholipase L2 (2-acylglycerophosphoethanolamine, n-C16:0), EC 3.1.1.5
   2-Acyl-sn-glycero-3-phosphoethanolamine (n-C16:0) + H2O => sn-Glycero-3-phosphoethanolamine + H+ + Hexadecanoate (n-C16:0)  (cytosol)
   Genes: ERR2221403.contigs.RAST.CDS.1711

141. Lysophospholipase L2 (2-acylglycerophosphoethanolamine, n-C16:1), EC 3.1.1.5
   2-Acyl-sn-glycero-3-phosphoethanolamine (n-C16:1) + H2O => sn-Glycero-3-phosphoethanolamine + H+ + Hexadecenoate (n-C16:1)  (cytosol)
   Genes: ERR2221403.contigs.RAST.CDS.1711

142. Lysophospholipase L2 (2-acylglycerophosphoethanolamine, n-C18:0), EC 3.1.1.5
   2-Acyl-sn-glycero-3-phosphoethanolamine (n-C18:0) + H2O => sn-Glycero-3-phosphoethanolamine + H+ + octadecanoate (n-C18:0)  (cytosol)
   Genes: ERR2221403.contigs.RAST.CDS.1711

143. Lysophospholipase L2 (2-acylglycerophosphoethanolamine, n-C18:1), EC 3.1.1.5
   2-Acyl-sn-glycero-3-phosphoethanolamine (n-C18:1) + H2O => sn-Glycero-3-phosphoethanolamine + H+ + octadecenoate (n-C18:1)  (cytosol)
   Genes: ERR2221403.contigs.RAST.CDS.1711

144. Lysophospholipase L2 (2-acylglycerophosphoglycerol, n-C12:0), EC 3.1.1.5
   2-Acyl-sn-glycero-3-phosphoglycerol (n-C12:0) + H2O => laurate + Glycerophosphoglycerol + H+  (cytosol)
   Genes: ERR2221403.contigs.RAST.CDS.1711

145. Lysophospholipase L2 (2-acylglycerophosphoglycerol, n-C14:0), EC 3.1.1.5
   2-Acyl-sn-glycero-3-phosphoglycerol (n-C14:0) + H2O => Glycerophosphoglycerol + H+ + tetradecanoate (n-C14:0)  (cytosol)
   Genes: ERR2221403.contigs.RAST.CDS.1711

146. Lysophospholipase L2 (2-acylglycerophosphoglycerol, n-C14:1), EC 3.1.1.5
   2-Acyl-sn-glycero-3-phosphoglycerol (n-C14:1) + H2O => Glycerophosphoglycerol + H+ + tetradecenoate (n-C14:1)  (cytosol)
   Genes: ERR2221403.contigs.RAST.CDS.1711

147. Lysophospholipase L2 (2-acylglycerophosphoglycerol, n-C16:0), EC 3.1.1.5
   2-Acyl-sn-glycero-3-phosphoglycerol (n-C16:0) + H2O => Glycerophosphoglycerol + H+ + Hexadecanoate (n-C16:0)  (cytosol)
   Genes: ERR2221403.contigs.RAST.CDS.1711

148. Lysophospholipase L2 (2-acylglycerophosphoglycerol, n-C16:1), EC 3.1.1.5
   2-Acyl-sn-glycero-3-phosphoglycerol (n-C16:1) + H2O => Glycerophosphoglycerol + H+ + Hexadecenoate (n-C16:1)  (cytosol)
   Genes: ERR2221403.contigs.RAST.CDS.1711

149. Lysophospholipase L2 (2-acylglycerophosphoglycerol, n-C18:0), EC 3.1.1.5
   2-Acyl-sn-glycero-3-phosphoglycerol (n-C18:0) + H2O => Glycerophosphoglycerol + H+ + octadecanoate (n-C18:0)  (cytosol)
   Genes: ERR2221403.contigs.RAST.CDS.1711

150. Lysophospholipase L2 (2-acylglycerophosphoglycerol, n-C18:1), EC 3.1.1.5
   2-Acyl-sn-glycero-3-phosphoglycerol (n-C18:1) + H2O => Glycerophosphoglycerol + H+ + octadecenoate (n-C18:1)  (cytosol)
   Genes: ERR2221403.contigs.RAST.CDS.1711

Subsystem: Glycerophospholipid metabolism